Organism: Camelus dromedarius. Proteins placed by automatic annotation (unreviewed entries).

Sub-pathway: pyridoxal 5'-phosphate from pyridoxal
Step 1 of 1: pyridoxal kinase (EC 2.7.1.35). Genes: Cadr_000001222 (A0A5N4EKD3)
  pyridoxal + ATP = pyridoxal 5'-phosphate + ADP + H(+) [RHEA:10224]
  pyridoxine + ATP = pyridoxine 5'-phosphate + ADP + H(+) [RHEA:25108]
  pyridoxamine + ATP = pyridoxamine 5'-phosphate + ADP + H(+) [RHEA:25104]

Sub-pathway: pyridoxal 5'-phosphate from pyridoxine 5'-phosphate
Step 1 of 1: pyridoxal 5'-phosphate synthase (EC 1.4.3.5). Genes: Cadr_000031394 (A0A5N4BWX5), Cadr_000019219 (A0A5N4D275)
  pyridoxine 5'-phosphate + O2 = pyridoxal 5'-phosphate + H2O2 [RHEA:15149]
  pyridoxamine 5'-phosphate + O2 + H2O = pyridoxal 5'-phosphate + H2O2 + NH4(+) [RHEA:15817]

Not placed at a step:
Other members. Genes: Cadr_000031394 (A0A5N4BWY6)

Pathway: pyridoxal 5'-phosphate salvage (cofactor metabolism) in Camelus dromedarius.
